MapMan bin: Cell wall organisation > lignin > monolignol biosynthesis
Species: Zea mays
Database: MapMan bin assignment (PLAZA 5.0)
Identifier: 21.6.1
Parent bin: Cell wall organisation > lignin
Child terms with annotated genes: Cell wall organisation > lignin > monolignol biosynthesis > hydroxycinnamoyl-CoA:quinate/shikimate O-hydroxycinnamoyltransferase (HCT) (2); Cell wall organisation > lignin > monolignol biosynthesis > Cyt-P450 hydroxylase electron supply (5); Cell wall organisation > lignin > monolignol biosynthesis > p-coumaroyl shikimate/quinate 3'-hydroxylase (C3'H) (2); Cell wall organisation > lignin > monolignol biosynthesis > caffeoyl-CoA 3-O-methyltransferase (CCoA-OMT) (3); Cell wall organisation > lignin > monolignol biosynthesis > cinnamoyl-CoA reductase (CCR) (8); Cell wall organisation > lignin > monolignol biosynthesis > ferulate 5-hydroxylase (F5H) (1); Cell wall organisation > lignin > monolignol biosynthesis > caffeic acid O-methyltransferase (COMT) (1); Cell wall organisation > lignin > monolignol biosynthesis > cinnamyl-alcohol dehydrogenase (1); Cell wall organisation > lignin > monolignol biosynthesis > Cyt-P450 hydroxylase scaffold protein (MSBP) (9)

Cell wall organisation > lignin > monolignol biosynthesis > hydroxycinnamoyl-CoA:quinate/shikimate O-hydroxycinnamoyltransferase (HCT) (2):
LOC100279386, LOC100194386

Cell wall organisation > lignin > monolignol biosynthesis > Cyt-P450 hydroxylase electron supply (5):
LOC100216882, LOC100304425, Zm00001eb414630, LOC103633123, LOC100279923

Cell wall organisation > lignin > monolignol biosynthesis > p-coumaroyl shikimate/quinate 3'-hydroxylase (C3'H) (2):
LOC100274274, LOC100191539

Cell wall organisation > lignin > monolignol biosynthesis > caffeoyl-CoA 3-O-methyltransferase (CCoA-OMT) (3):
- LOC100286091 (uncharacterized LOC100286091)
- LOC107282093 (Caffeoyl-CoA O-methyltransferase1)
- Zm00001eb101680

Cell wall organisation > lignin > monolignol biosynthesis > cinnamoyl-CoA reductase (CCR) (8):
LOC100285564, LOC100382657, LOC103634692, LOC103634693, LOC103654125, LOC109946031, LOC542463, LOC542735

Cell wall organisation > lignin > monolignol biosynthesis > ferulate 5-hydroxylase (F5H) (1):
LOC100273589

Cell wall organisation > lignin > monolignol biosynthesis > caffeic acid O-methyltransferase (COMT) (1):
- LOC100125646 (catechol-O-methyltransferase)

Cell wall organisation > lignin > monolignol biosynthesis > cinnamyl-alcohol dehydrogenase (1):
- LOC542663 (cinnamyl alcohol dehydrogenase)

Cell wall organisation > lignin > monolignol biosynthesis > Cyt-P450 hydroxylase scaffold protein (MSBP) (9):
- Zm00001eb442530
- LOC100282951 (membrane steroid-binding protein 1)
- LOC100192802 (uncharacterized LOC100192802)
- LOC107275240 (uncharacterized LOC107275240)
- LOC100283811 (uncharacterized LOC100283811)
- LOC100280580 (membrane steroid-binding protein 1)
- LOC103627472 (membrane steroid-binding protein 1)
- LOC118475686 (membrane steroid-binding protein 1-like)
- LOC109943418 (membrane steroid-binding protein 1)
